Protein export - Haliaeetus leucocephalus (bald eagle)
KEGG pathway hle03060
Organism: Haliaeetus leucocephalus (bald eagle) (Eukaryotes > Animals > Birds > Accipitriformes)
Projected from a reference pathway through KEGG orthologs, so not all of it need apply to this organism.
Only part of this genome's gene assignments is listed here.
Class: Genetic Information Processing > Folding, sorting and degradation

[Genes]
* SRP14 (104835979): signal recognition particle subunit SRP14 [K03104]
* SRP19 (104829305): signal recognition particle subunit SRP19 [K03105]
* 104841770: signal recognition particle subunit SRP54 [K03106; EC 3.6.5.4]
* SRP68 (104839190): signal recognition particle subunit SRP68 [K03107]
* SRP72 (104827782): signal recognition particle subunit SRP72 [K03108]
* SRP9 (104838141): signal recognition particle subunit SRP9 [K03109]
* SEC61G (104840683): protein transport protein SEC61 subunit gamma and related proteins [K07342]
* SEC61B (104838331): protein transport protein SEC61 subunit beta [K09481]
* HSPA5 (104833800): endoplasmic reticulum chaperone BiP [K09490; EC 5.6.1.10]
* SEC63 (104835421): translocation protein SEC63 [K09540]
* IMMP1L (104829477): mitochondrial inner membrane protease subunit 1 [K09647; EC 3.4.21.-]
* IMMP2L (104835831): mitochondrial inner membrane protease subunit 2 [K09648; EC 3.4.21.-]
* SEC61A1 (104835562): protein transport protein SEC61 subunit alpha [K10956]
* SEC61A2 (104840200): protein transport protein SEC61 subunit alpha [K10956]
* SEC62 (104835078): translocation protein SEC62 [K12275]
* SPCS1 (104828122): signal peptidase complex subunit 1 [K12946; EC 3.4.-.-]
* SPCS2 (104837495): signal peptidase complex subunit 2 [K12947; EC 3.4.-.-]
* SPCS3 (104833365): signal peptidase complex subunit 3 [K12948; EC 3.4.-.-]
* SEC11A (104834334): signal peptidase I [K13280; EC 3.4.21.89]
* SEC11C (104841405): signal peptidase I [K13280; EC 3.4.21.89]
* SRPRA (104840508): signal recognition particle receptor subunit alpha [K13431]
* SGTA (104829107): small glutamine-rich tetratricopeptide repeat-containing protein alpha [K16365]
* GET1 (104839801): tail-anchored protein insertion receptor [K22384]
* GET4 (104833538): Golgi to ER traffic protein 4 [K23387]
* TMEM208 (104841774): SRP-independent targeting protein 2 [K27164]
